A KEGG organism pathway
Organism: Thermococcus gammatolerans (Prokaryotes > Archaea > Methanobacteriota > Thermococcus)
Derived from the reference map by orthology, which does not show that the pathway is active here.

[Reaction sequence 1 (genes listed for only part of it)]
(1) Propanoyl-CoA => (S)-Methylmalonyl-CoA. Reaction R01859. No gene is listed for this step.
(2) (S)-Methylmalonyl-CoA <=> (R)-Methylmalonyl-CoA. (R)-Methylmalonyl-CoA <=> (S)-Methylmalonyl-CoA (R02765, EC 5.1.99.1). Catalysed by methylmalonyl-CoA/ethylmalonyl-CoA epimerase: TGAM_1929.
(3) (R)-Methylmalonyl-CoA <=> Succinyl-CoA (R00833, EC 5.4.99.2). Catalysed by methylmalonyl-CoA mutase, N-terminal domain: mutA (TGAM_1685); methylmalonyl-CoA mutase, C-terminal domain: mutB (TGAM_1931).

[Further reactions]
* 4-Methyl-2-oxopentanoate => 3-Methylbutanoyl-CoA. 4-Methyl-2-oxopentanoate + CoA + 2 Oxidized ferredoxin <=> 3-Methylbutanoyl-CoA + CO2 + 2 Reduced ferredoxin + H+ (R08566, EC 1.2.7.7). Catalysed by 2-oxoisovalerate ferredoxin oxidoreductase alpha subunit: vorA (TGAM_0265); 2-oxoisovalerate ferredoxin oxidoreductase beta subunit: vorB (TGAM_0264); 2-oxoisovalerate ferredoxin oxidoreductase delta subunit: vorD (TGAM_0266); 2-oxoisovalerate/pyruvate ferredoxin oxidoreductase gamma subunit: porG (TGAM_0267).
* Acetyl-CoA <=> Acetoacetyl-CoA. 2 Acetyl-CoA <=> CoA + Acetoacetyl-CoA (R00238, EC 2.3.1.9). Catalysed by acetyl-CoA C-acetyltransferase: TGAM_0460.
* Acetyl-CoA + Acetoacetyl-CoA => (S)-3-Hydroxy-3-methylglutaryl-CoA. (S)-3-Hydroxy-3-methylglutaryl-CoA + CoA <=> Acetyl-CoA + H2O + Acetoacetyl-CoA (R01978, EC 2.3.3.10). Catalysed by hydroxymethylglutaryl-CoA synthase: TGAM_0461.
* 3-Methyl-2-oxobutanoic acid => 2-Methylpropanoyl-CoA. 3-Methyl-2-oxobutanoic acid + CoA + 2 Oxidized ferredoxin <=> 2-Methylpropanoyl-CoA + CO2 + 2 Reduced ferredoxin + H+ (R07160, EC 1.2.7.7). Catalysed by 2-oxoisovalerate ferredoxin oxidoreductase alpha subunit: vorA; 2-oxoisovalerate ferredoxin oxidoreductase beta subunit: vorB; 2-oxoisovalerate ferredoxin oxidoreductase delta subunit: vorD; 2-oxoisovalerate/pyruvate ferredoxin oxidoreductase gamma subunit: porG.
* (S)-3-Methyl-2-oxopentanoic acid => (S)-2-Methylbutanoyl-CoA. (S)-3-Methyl-2-oxopentanoic acid + CoA + 2 Oxidized ferredoxin <=> (S)-2-Methylbutanoyl-CoA + CO2 + 2 Reduced ferredoxin + H+ (R08567, EC 1.2.7.7). Catalysed by 2-oxoisovalerate ferredoxin oxidoreductase alpha subunit: vorA; 2-oxoisovalerate ferredoxin oxidoreductase beta subunit: vorB; 2-oxoisovalerate ferredoxin oxidoreductase delta subunit: vorD; 2-oxoisovalerate/pyruvate ferredoxin oxidoreductase gamma subunit: porG.

Name of this pathway: Valine, leucine and isoleucine degradation - Thermococcus gammatolerans
KEGG pathway tga00280
Class: Metabolism > Amino acid metabolism
